Organism: Mus musculus (translated from human by orthology)

Regulation collected from pathway and interaction resources:
Signalling regulators without a cited paper, each activates [this gene product]: Atr, Chek1, Fancd2, Fanci [Wang]

Target: Fancb
Identifier: Q3TEX6